Organism: Rubellimicrobium thermophilum DSM 16684. Proteins placed by automatic annotation (unreviewed entries).

Member: lipid IVA 3-deoxy-D-manno-octulosonic acid transferase (EC 2.4.99.12). Genes: ruthe_03339 (S9QRM9), ruthe_01177 (S9R366)
  lipid IVA (E. coli) + CMP-3-deoxy-beta-D-manno-octulosonate = alpha-Kdo-(2->6)-lipid IVA (E. coli) + CMP + H(+) [RHEA:28066]

Pathway: LPS core biosynthesis (bacterial outer membrane biogenesis) in Rubellimicrobium thermophilum DSM 16684.
